One subsystem of EMBL GEMs Paeniglutamicibacter antarcticus W2, a genome-scale metabolic model of Paeniglutamicibacter antarcticus W2: 3 reactions and 7 genes.
The model file names no subsystems; reactions are grouped by the subsystem or pathway that their identifiers have in BiGG, VMH, KEGG or MetaCyc, so a group may be only a fragment of its pathway.

- ATP + CoA + Hexadecanoate (n-C16:0) => AMP + Palmitoyl-CoA (n-C16:0CoA) + Diphosphate in the cytosol. Fatty acid  CoA ligase  hexadecanoate (EC 6.2.1.3), encoded by WP_068731824.1 or WP_068732039.1 or WP_068734020.1 or WP_068736825.1 or WP_068737239.1 or WP_068738151.1.
- ATP + CoA + Hexadecenoate (n-C16:1) => AMP + Hexadecenoyl-CoA (n-C16:1CoA) + Diphosphate in the cytosol. Fatty acid  CoA ligase  hexadecenoate, encoded by WP_068731824.1 or WP_068734020.1 or WP_068737239.1.
- ATP + CoA + Octadecenoate (n-C18:1) => AMP + Octadecenoyl-CoA (n-C18:1CoA) + Diphosphate in the cytosol. Fatty acid  CoA ligase  octadecenoate, encoded by WP_068731824.1 or WP_068733930.1 or WP_068734020.1 or WP_068737239.1.

Genes: WP_068731824.1, WP_068732039.1, WP_068734020.1, WP_068736825.1, WP_068737239.1, WP_068738151.1, WP_068733930.1

Subsystem: Fatty acid activation